Organism: Antarctobacter albus. Proteins placed by automatic annotation (unreviewed entries).

Sub-pathway: IMP from hypoxanthine
Step 1 of 1: hypoxanthine phosphoribosyltransferase (EC 2.4.2.8). Genes: OA50_01730 (A0A0B3SAN5)
  IMP + diphosphate = hypoxanthine + 5-phospho-alpha-D-ribose 1-diphosphate [RHEA:17973]
  GMP + diphosphate = guanine + 5-phospho-alpha-D-ribose 1-diphosphate [RHEA:25424]

Pathway: IMP biosynthesis via salvage pathway (purine metabolism) in Antarctobacter albus.
